UDP-alpha-D-glucuronate biosynthesis in Chondrus crispus

Class: Nucleotide-sugar biosynthesis. Proteins placed by automatic annotation (unreviewed entries).

Sub-pathway: UDP-alpha-D-glucuronate from UDP-alpha-D-glucose
Step 1 of 1: UDP-glucose 6-dehydrogenase (EC 1.1.1.22). Genes: CHC_T00008869001 (S0F2W5)
  UDP-alpha-D-glucose + 2 NAD(+) + H2O = UDP-alpha-D-glucuronate + 2 NADH + 3 H(+) [RHEA:23596]
